Protein sumoylation in Pseudoatta argentina

Class: Protein modification. Proteins placed by automatic annotation (unreviewed entries).

Other members. Genes: Pias3 (G6Z78_0002447, A0A836ED74), Nsmce2 (G6Z78_0003473, A0A836FD75), Uba2 (G6Z78_0003307, A0A836JNT3)
